Organism: Negativicoccus succinicivorans. Proteins placed by automatic annotation (unreviewed entries).

Sub-pathway: FAD from FMN
Step 1 of 1: FAD synthase (EC 2.7.7.2); riboflavin kinase (EC 2.7.1.26). Genes: HNR45_001139 (A0A841R5M4)
  FMN + ATP + H(+) = FAD + diphosphate [RHEA:17237]
  riboflavin + ATP = FMN + ADP + H(+) [RHEA:14357]

Pathway: FAD biosynthesis (cofactor biosynthesis) in Negativicoccus succinicivorans.
